Organism: Hydrogenophilus thermoluteolus. Proteins placed by automatic annotation (unreviewed entries).

Sub-pathway: phenylpyruvate from prephenate
Step 1 of 1: prephenate dehydratase (EC 4.2.1.51); chorismate mutase (EC 5.4.99.5). Genes: HPTL_1836 (A0A2Z6E0U0)
  prephenate + H(+) = 3-phenylpyruvate + CO2 + H2O [RHEA:21648]
  chorismate = prephenate [RHEA:13897]

Pathway: L-phenylalanine biosynthesis (amino-acid biosynthesis) in Hydrogenophilus thermoluteolus.
